Nicotinate and nicotinamide metabolism - Streptomyces cinnabarinus
KEGG pathway scir00760
Organism: Streptomyces cinnabarinus (Prokaryotes > Bacteria > Actinomycetota > Streptomyces)
Genes are placed on KEGG's reference pathway by orthology. The organism may not use every step.
Class: Metabolism > Metabolism of cofactors and vitamins

[NAD biosynthesis, aspartate => quinolinate => NAD (module M00115, complete in this genome)]
(1) L-Aspartate => Iminoaspartate. L-Aspartate + Oxygen <=> Iminoaspartate + Hydrogen peroxide (R00481, EC 1.4.3.16). Catalysed by L-aspartate oxidase: STRCI_004561.
(2) Iminoaspartate => Quinolinate. Quinolinate + 2 H2O + Orthophosphate <=> Iminoaspartate + Glycerone phosphate (R04292, EC 2.5.1.72). Catalysed by quinolinate synthase: nadA (STRCI_002376).
(3) Quinolinate => Nicotinate D-ribonucleotide. Nicotinate D-ribonucleotide + Diphosphate + CO2 <=> Quinolinate + 5-Phospho-alpha-D-ribose 1-diphosphate (R03348, EC 2.4.2.19). Catalysed by nicotinate-nucleotide pyrophosphorylase (carboxylating): nadC (STRCI_004562).
(4) Nicotinate D-ribonucleotide <=> Deamino-NAD+. ATP + Nicotinate D-ribonucleotide <=> Diphosphate + Deamino-NAD+ (R03005, EC 2.7.7.18). Catalysed by nicotinate-nucleotide adenylyltransferase: nadD (STRCI_002864).
(5) Deamino-NAD+ => NAD+. ATP + Deamino-NAD+ + L-Glutamine + H2O <=> AMP + Diphosphate + NAD+ + L-Glutamate (R00257, EC 6.3.5.1). Catalysed by NAD+ synthase (glutamine-hydrolysing): STRCI_002466.

[Further reactions]
Maleic acid <=> Fumarate (R01087, EC 5.2.1.1). Catalysed by maleate isomerase: STRCI_003186.
Succinate semialdehyde => Succinate. Succinate semialdehyde + NAD+ + H2O <=> Succinate + NADH + H+ (R00713, EC 1.2.1.16). Catalysed by succinate-semialdehyde dehydrogenase / glutarate-semialdehyde dehydrogenase: STRCI_001128, STRCI_004932, STRCI_006979.
Succinate semialdehyde => Succinate. Succinate semialdehyde + NADP+ + H2O <=> Succinate + NADPH + H+ (R00714, EC 1.2.1.16, 1.2.1.79). Catalysed by succinate-semialdehyde dehydrogenase / glutarate-semialdehyde dehydrogenase: STRCI_001128, STRCI_004932, STRCI_006979.
Nicotinate D-ribonucleotide <=> Nicotinate. Nicotinate D-ribonucleotide + Diphosphate + ADP + Orthophosphate <=> Nicotinate + 5-Phospho-alpha-D-ribose 1-diphosphate + ATP + H2O + H+ (R01724, EC 6.3.4.21). Catalysed by nicotinate phosphoribosyltransferase: STRCI_003266.
Nicotinate D-ribonucleotide => Nicotinate D-ribonucleoside. Nicotinate D-ribonucleotide + H2O <=> Nicotinate D-ribonucleoside + Orthophosphate (R03346, EC 3.1.3.5). Catalysed by 5'-nucleotidase: STRCI_003872; 5'-nucleotidase: STRCI_003207.
Nicotinate D-ribonucleoside <=> Nicotinate. Nicotinate D-ribonucleoside + Orthophosphate <=> Nicotinate + alpha-D-Ribose 1-phosphate + H+ (R02295, EC 2.4.2.1). Catalysed by purine-nucleoside phosphorylase: STRCI_005100.
Deamino-NAD+ => Nicotinate D-ribonucleotide. Deamino-NAD+ + H2O <=> AMP + Nicotinate D-ribonucleotide (R03004, EC 3.6.1.22). Catalysed by NAD+ diphosphatase: nudC (STRCI_005370).
Nicotinamide => Nicotinate. Nicotinamide + H2O <=> Nicotinate + Ammonia (R01268, EC 3.5.1.19). Catalysed by nicotinamidase/pyrazinamidase: STRCI_003267.
NAD+ => Nicotinamide D-ribonucleotide. NAD+ + H2O <=> AMP + Nicotinamide D-ribonucleotide (R00103, EC 3.6.1.22). Catalysed by NAD+ diphosphatase: nudC.
Nicotinamide D-ribonucleotide <=> NAD+. ATP + Nicotinamide D-ribonucleotide <=> Diphosphate + NAD+ (R00137, EC 2.7.7.18). Catalysed by nicotinate-nucleotide adenylyltransferase: nadD.
NAD+ => NADP+. ATP + NAD+ <=> ADP + NADP+ (R00104, EC 2.7.1.23). Catalysed by NAD+ kinase: STRCI_001895.
NAD+ <=> NADP+. NADPH + NAD+ <=> NADP+ + NADH (R00112, EC 1.6.1.1). Catalysed by NAD(P) transhydrogenase: sthA (STRCI_007497).
NAD+ => Nicotinamide. NAD+ + Histone N6-acetyl-L-lysine + H2O <=> Nicotinamide + Histone-L-lysine + O-Acetyl-ADP-ribose + H+ (R10633, EC 2.3.1.286). Catalysed by NAD-dependent protein deacetylase/lipoamidase: STRCI_006596.
NAD+ => Nicotinamide. NAD+ + Protein N6-acetyl-L-lysine + H2O <=> Nicotinamide + Protein lysine + O-Acetyl-ADP-ribose + H+ (R10634, EC 2.3.1.286). Catalysed by NAD-dependent protein deacetylase/lipoamidase: STRCI_006596.
Nicotinamide D-ribonucleotide => Nicotinate D-ribonucleotide. Nicotinamide D-ribonucleotide + H2O <=> Nicotinate D-ribonucleotide + Ammonia (R02322, EC 3.5.1.42). Catalysed by nicotinamide-nucleotide amidase: STRCI_005943.
Nicotinamide D-ribonucleotide => Nicotinamide-beta-riboside. Nicotinamide D-ribonucleotide + H2O <=> Nicotinamide-beta-riboside + Orthophosphate (R02323, EC 3.1.3.5). Catalysed by 5'-nucleotidase: STRCI_003872; 5'-nucleotidase: STRCI_003207.
Nicotinamide-beta-riboside <=> Nicotinamide. Nicotinamide-beta-riboside + Orthophosphate <=> Nicotinamide + alpha-D-Ribose 1-phosphate (R02294, EC 2.4.2.1). Catalysed by purine-nucleoside phosphorylase: STRCI_005100.

[Compounds on the reference map, across all species]
NAD+; NADP+; Pyruvate; Succinate; L-Aspartate; Glycerone phosphate; Fumarate; Nicotinamide; Propanoate; Succinate semialdehyde; Nicotinate; 4-Aminobutanoate; Nicotinamide D-ribonucleotide; Nicotine; Deamino-NAD+; 2,3-Dimethylmaleate; 6-Hydroxynicotinate; (S)-6-Hydroxynicotine; 2,5-Dihydroxypyridine; Nicotinate D-ribonucleotide; 6-Hydroxypseudooxynicotine; Maleic acid; Maleamate; Methylitaconate; 1-Methylnicotinamide; 2-Methyleneglutarate; (R)-6-Hydroxynicotine; 2,6-Dihydroxypyridine; Nicotinamide-beta-riboside; 2,3,6-Trihydroxypyridine; (2R,3S)-2,3-Dimethylmalate; Quinolinate; 6-Oxo-1,4,5,6-tetrahydronicotinate; Nicotinurate; Iminoaspartate; Nicotinate D-ribonucleoside; N1-Methyl-2-pyridone-5-carboxamide; N1-Methyl-4-pyridone-5-carboxamide; 1-Methylpyrrolinium; 2,6-Dihydroxynicotinate; 2,6-Dihydroxypseudooxynicotine; 4-Methylaminobutyrate; 2,6-Dihydroxy-N-methylmyosmine; Blue pigment; 2-Formylglutarate; (R)-Nicotine; (S)-2-(Hydroxymethyl)glutarate; N-Formylmaleamic acid; 4-Oxo-1-(3-pyridyl)-1-butanone; 3-Succinoylpyridine; 6-Hydroxy-3-succinoylpyridine; Pseudooxynicotine; 3,3'-Bipyridine-2,2',5,5',6,6'-hexol; 5-(N-Methyl-4,5-dihydro-1H-pyrrol-2-yl)pyridin-2-ol; N-Methylmyosmine

[Modules complete in this genome]
NAD biosynthesis, aspartate => quinolinate => NAD (M00115)

[Related pathways]
Citrate cycle (TCA cycle); Alanine, aspartate and glutamate metabolism; Tryptophan metabolism; Pyruvate metabolism; C5-Branched dibasic acid metabolism
